L-asparagine biosynthesis in Inconstantimicrobium porci

Class: Amino-acid biosynthesis. Proteins placed by automatic annotation (unreviewed entries).

Sub-pathway: L-asparagine from L-aspartate (ammonia route)
Step 1 of 1: aspartate--ammonia ligase (EC 6.3.1.1). Genes: asnA (FYJ33_15375, A0A7X2N117)
  L-aspartate + NH4(+) + ATP = L-asparagine + AMP + diphosphate + H(+) [RHEA:11372]
